A KEGG organism pathway
Organism: Marinobacterium rhizophilum (Prokaryotes > Bacteria > other Gammaproteobacteria > Marinobacterium)
Genes are placed on KEGG's reference pathway by orthology. The organism may not use every step.
Only part of this genome's gene assignments is listed here.

Reactions
  D-Xylulose <=> D-Xylulose 5-phosphate. ATP + D-Xylulose <=> ADP + D-Xylulose 5-phosphate (R01639, EC 2.7.1.17). Catalysed by xylulokinase: xylB (KDW95_02340).
  D-Glucose 1-phosphate => UDP-glucose. UTP + D-Glucose 1-phosphate <=> Diphosphate + UDP-glucose (R00289, EC 2.7.7.9). Catalysed by UTP--glucose-1-phosphate uridylyltransferase: galU (KDW95_11020).
  L-Xylulose <=> L-Lyxose (R01906, EC 5.3.1.-). Catalysed by L-rhamnose isomerase / sugar isomerase: rhaI (KDW95_02450).
  5-Dehydro-4-deoxy-D-glucuronate <=> (4S)-4,6-Dihydroxy-2,5-dioxohexanoate (R04383, EC 5.3.1.17). Catalysed by 4-deoxy-L-threo-5-hexosulose-uronate ketol-isomerase: kduI (KDW95_02530).
  2-Dehydro-3-deoxy-D-gluconate <=> (4S)-4,6-Dihydroxy-2,5-dioxohexanoate. 2-Dehydro-3-deoxy-D-gluconate + NAD+ <=> (4S)-4,6-Dihydroxy-2,5-dioxohexanoate + NADH + H+ (R01542, EC 1.1.1.127). Catalysed by 2-dehydro-3-deoxy-D-gluconate 5-dehydrogenase: kduD (KDW95_02525).
  D-Ribulose 5-phosphate <=> D-Xylulose 5-phosphate (R01529, EC 5.1.3.1). Catalysed by ribulose-phosphate 3-epimerase: rpe (KDW95_11515).

The pathway described above: Pentose and glucuronate interconversions - Marinobacterium rhizophilum
KEGG pathway mrz00040
Class: Metabolism > Carbohydrate metabolism
